# Biotin metabolism - Acidovorax facilis
KEGG pathway afac00780
Organism: Acidovorax facilis (Prokaryotes > Bacteria > Betaproteobacteria > Acidovorax)
Genes are placed on KEGG's reference pathway by orthology. The organism may not use every step.
Only part of this genome's gene assignments is listed here.
Class: Metabolism > Metabolism of cofactors and vitamins

Biotin biosynthesis, pimeloyl-ACP/CoA => biotin (module M00123, complete in this genome):
Step 1: Pimeloyl-[acyl-carrier protein] => 8-Amino-7-oxononanoate. Pimeloyl-[acyl-carrier protein] + L-Alanine <=> 8-Amino-7-oxononanoate + Acyl-carrier protein + CO2 (R10124, EC 2.3.1.47). Catalysed by 8-amino-7-oxononanoate synthase: bioF (ACN9MJ_06235).
Step 2: New starting compound: Pimeloyl-CoA => 8-Amino-7-oxononanoate. Pimeloyl-CoA + L-Alanine <=> 8-Amino-7-oxononanoate + CoA + CO2 (R03210, EC 2.3.1.47). Catalysed by 8-amino-7-oxononanoate synthase: bioF.
Step 3: 8-Amino-7-oxononanoate => 7,8-Diaminononanoate. S-Adenosyl-L-methionine + 8-Amino-7-oxononanoate <=> S-Adenosyl-4-methylthio-2-oxobutanoate + 7,8-Diaminononanoate (R03231, EC 2.6.1.62). Catalysed by adenosylmethionine---8-amino-7-oxononanoate aminotransferase: bioA (ACN9MJ_06245).
Step 4: 7,8-Diaminononanoate => Dethiobiotin. ATP + 7,8-Diaminononanoate + CO2 <=> ADP + Orthophosphate + Dethiobiotin (R03182, EC 6.3.3.3). Catalysed by dethiobiotin synthetase: bioD (ACN9MJ_06240).
Step 5: Dethiobiotin => Biotin. Dethiobiotin + Sulfur donor + 2 S-Adenosyl-L-methionine + 2 e- + 2 H+ <=> Biotin + 2 L-Methionine + 2 5'-Deoxyadenosine (R01078, EC 2.8.1.6). Catalysed by biotin synthase: bioB (ACN9MJ_13340).

Further reactions:
* Malonyl-[acp] methyl ester => 3-Ketoglutaryl-[acp] methyl ester. Malonyl-[acp] methyl ester + Malonyl-[acyl-carrier protein] <=> 3-Ketoglutaryl-[acp] methyl ester + CO2 + Acyl-carrier protein (R10115, EC 2.3.1.179, 2.3.1.41). Catalysed by 3-oxoacyl-[acyl-carrier-protein] synthase I: fabB (ACN9MJ_03765); 3-oxoacyl-[acyl-carrier-protein] synthase II: fabF (ACN9MJ_18625), fabF (ACN9MJ_21470).
* Enoylglutaryl-[acp] methyl ester => Glutaryl-[acp] methyl ester. Enoylglutaryl-[acp] methyl ester + NADPH + H+ <=> Glutaryl-[acp] methyl ester + NADP+ (R10118, EC 1.3.1.10). Catalysed by enoyl-[acyl-carrier protein] reductase I: fabI (ACN9MJ_15765).
* Glutaryl-[acp] methyl ester => 3-Ketopimeloyl-[acp] methyl ester. Glutaryl-[acp] methyl ester + Malonyl-[acyl-carrier protein] <=> 3-Ketopimeloyl-[acp] methyl ester + CO2 + Acyl-carrier protein (R10119, EC 2.3.1.179, 2.3.1.41). Catalysed by 3-oxoacyl-[acyl-carrier-protein] synthase I: fabB; 3-oxoacyl-[acyl-carrier-protein] synthase II: fabF.
* Enoylpimeloyl-[acp] methyl ester => Pimeloyl-[acyl-carrier protein] methyl ester. Enoylpimeloyl-[acp] methyl ester + NADPH + H+ <=> Pimeloyl-[acyl-carrier protein] methyl ester + NADP+ (R10122, EC 1.3.1.10). Catalysed by enoyl-[acyl-carrier protein] reductase I: fabI.
* 8-Amino-7-(carboxyamino)nonanoate => Dethiobiotin. 8-Amino-7-(carboxyamino)nonanoate + ATP <=> Dethiobiotin + ADP + Orthophosphate (R12934, EC 6.3.3.3). Catalysed by dethiobiotin synthetase: bioD.

Modules complete in this genome:
* Biotin biosynthesis, pimeloyl-ACP/CoA => biotin (M00123)
